Pentose and glucuronate interconversion in Rahnella sikkimica

Class: Carbohydrate metabolism. Proteins placed by automatic annotation (unreviewed entries).

Member: glucuronate isomerase (EC 5.3.1.12). Genes: uxaC (BV494_19305, A0A2L1UVF3)
  D-glucuronate = D-fructuronate [RHEA:13049]
  aldehydo-D-galacturonate = keto-D-tagaturonate [RHEA:27702]
Member: mannonate dehydratase (EC 4.2.1.8). Genes: uxuA (BV494_06345, A0A2L1UNR0)
  D-mannonate = 2-dehydro-3-deoxy-D-gluconate + H2O [RHEA:20097]
